CDP-diacylglycerol biosynthesis in Egicoccus halophilus

Class: Phospholipid metabolism. Proteins placed by automatic annotation (unreviewed entries).

Sub-pathway: CDP-diacylglycerol from sn-glycerol 3-phosphate
Step 3 of 3: phosphatidate cytidylyltransferase (EC 2.7.7.41). Genes: GCM10011354_19450 (A0A8J3A8G8)
  a 1,2-diacyl-sn-glycero-3-phosphate + CTP + H(+) = a CDP-1,2-diacyl-sn-glycerol + diphosphate [RHEA:16229]
